Urea cycle in Peribacillus cavernae

Class: Nitrogen metabolism. Proteins placed by automatic annotation (unreviewed entries).

Sub-pathway: L-ornithine and urea from L-arginine
Step 1 of 1: arginase (EC 3.5.3.1). Genes: rocF (ELQ35_11320, A0A433HKA7)
  L-arginine + H2O = urea + L-ornithine [RHEA:20569]
